L-serine biosynthesis in Micromonospora nigra

Class: Amino-acid biosynthesis. Proteins placed by automatic annotation (unreviewed entries).

Sub-pathway: L-serine from 3-phospho-D-glycerate
Step 1 of 3: phosphoglycerate dehydrogenase (EC 1.1.1.95); 2-oxoglutarate reductase (EC 1.1.1.399). Genes: GA0070616_3949 (A0A1C6SJT5)
  (2R)-3-phosphoglycerate + NAD(+) = 3-phosphooxypyruvate + NADH + H(+) [RHEA:12641]
  (R)-2-hydroxyglutarate + NAD(+) = 2-oxoglutarate + NADH + H(+) [RHEA:49612]
Step 2 of 3: phosphoserine transaminase (EC 2.6.1.52). Genes: GA0070616_3021 (A0A1C6S663)
  O-phospho-L-serine + 2-oxoglutarate = 3-phosphooxypyruvate + L-glutamate [RHEA:14329]
  4-(phosphooxy)-L-threonine + 2-oxoglutarate = (R)-3-hydroxy-2-oxo-4-phosphooxybutanoate + L-glutamate [RHEA:16573]
